# C5-Branched dibasic acid metabolism - Syntrophotalea acetylenivorans
KEGG pathway pef00660
Organism: Syntrophotalea acetylenivorans (Prokaryotes > Bacteria > Thermodesulfobacteriota > Syntrophotalea)
The steps and any description are KEGG's general ones. This genome's genes are matched to them by orthology.
Class: Metabolism > Carbohydrate metabolism

## Isoleucine biosynthesis, pyruvate => 2-oxobutanoate (module M00535, partly present)
(1) Pyruvate => (R)-2-Methylmalate. Reaction R07399. No gene is listed for this step.
(2) (R)-2-Methylmalate <=> 2-Methylmaleate. (R)-2-Methylmalate <=> 2-Methylmaleate + H2O (R03896, EC 4.2.1.35). Catalysed by 3-isopropylmalate/(R)-2-methylmalate dehydratase large subunit: A7E78_04885; 3-isopropylmalate/(R)-2-methylmalate dehydratase small subunit: A7E78_04880.
(3) 2-Methylmaleate <=> D-erythro-3-Methylmalate. 2-Methylmaleate + H2O <=> D-erythro-3-Methylmalate (R03898, EC 4.2.1.35). Catalysed by 3-isopropylmalate/(R)-2-methylmalate dehydratase large subunit: A7E78_04885; 3-isopropylmalate/(R)-2-methylmalate dehydratase small subunit: A7E78_04880.
(4) D-erythro-3-Methylmalate <=> 2-Oxobutanoate. 2-Oxobutanoate + CO2 + NADH + H+ <=> D-erythro-3-Methylmalate + NAD+ (R00994, EC 1.1.1.85). Catalysed by 3-isopropylmalate dehydrogenase: A7E78_04875.

## Further reactions
Pyruvate => (S)-2-Acetolactate. (S)-2-Acetolactate + CO2 <=> 2 Pyruvate (R00226, EC 2.2.1.6). Catalysed by acetolactate synthase I/II/III large subunit: A7E78_04915; acetolactate synthase I/III small subunit: A7E78_04910.
Itaconate <=> Itaconyl-CoA. ATP + Itaconate + CoA <=> ADP + Orthophosphate + Itaconyl-CoA (R02404, EC 6.2.1.5). Catalysed by succinyl-CoA synthetase alpha subunit: A7E78_10865; succinyl-CoA synthetase beta subunit: A7E78_10860.
